Organism: Petrimonas mucosa. Proteins placed by automatic annotation (unreviewed entries).

Sub-pathway: L-leucine from 3-methyl-2-oxobutanoate
Step 1 of 4: 2-isopropylmalate synthase (EC 2.3.3.13). Genes: leuA (ING2E5A_2801, A0A1G4GAL9)
  3-methyl-2-oxobutanoate + acetyl-CoA + H2O = (2S)-2-isopropylmalate + CoA + H(+) [RHEA:21524]
Step 2 of 4: 3-isopropylmalate dehydratase (EC 4.2.1.33). Genes: leuC (ING2E5A_2802, A0A1G4GAP7), leuD (ING2E5A_2803, A0A1G4GAR4)
  (2R,3S)-3-isopropylmalate = (2S)-2-isopropylmalate [RHEA:32287]
Step 3 of 4: 3-isopropylmalate dehydrogenase (EC 1.1.1.85). Genes: leuB (ING2E5A_2805, A0A1G4GAM3)
  (2R,3S)-3-isopropylmalate + NAD(+) = 4-methyl-2-oxopentanoate + CO2 + NADH [RHEA:32271]
Step 4 of 4: branched-chain-amino-acid transaminase (EC 2.6.1.42). Genes: ilvE (ING2E5A_0307, A0A1G4G3N8)
  L-isoleucine + 2-oxoglutarate = (S)-3-methyl-2-oxopentanoate + L-glutamate [RHEA:24801]
  L-leucine + 2-oxoglutarate = 4-methyl-2-oxopentanoate + L-glutamate [RHEA:18321]
  L-valine + 2-oxoglutarate = 3-methyl-2-oxobutanoate + L-glutamate [RHEA:24813]

Pathway: L-leucine biosynthesis (amino-acid biosynthesis) in Petrimonas mucosa.
